Glycerophospholipid metabolism in Lactobacillus gasseri JV V03 (part 2 of 2)
Subsystem of AGORA2 Lactobacillus gasseri JV V03, a genome-scale metabolic model of Lactobacillus gasseri JV V03, version 2.01. It holds 163 reactions and 42 genes.
Reactions are grouped by the subsystem they have in other AGORA2 strains.

83. Lysophospholipase L1 (2-acylglycerophosphotidate, n-C18:1), EC 3.1.1.5
   1-octadec-11-enoyl-sn-glycerol 3-phosphate + H2O => Glycerol 3-phosphate + H+ + octadecenoate (n-C18:1)  (cytoplasm)
   Genes: WP_003648982.1
   MetaNetX MNXR69337

84. anteisopentadecanoyl-glycerol-3-phosphate O-acyltransferase, EC 2.3.1.15
   fa4coa,Anteiso-C15:0 CoA Anteisopentadecanoyl-CoA + Glycerol 3-phosphate + H+ => 1-anteisopentadecanoyl-sn-glycerol 3-phosphate (12-methyl-tetradecanoyl, anteiso-C15) + CoA  (cytoplasm)
   Genes: HMPREF0514_RS04240 and HMPREF0514_RS03095
   MetaNetX MNXR28666

85. anteisopentadecanoyl-1-acylglycerol-3-phosphate O-acyltransferase, EC 2.3.1.51
   1-anteisopentadecanoyl-sn-glycerol 3-phosphate (12-methyl-tetradecanoyl, anteiso-C15) + fa4coa,Anteiso-C15:0 CoA Anteisopentadecanoyl-CoA => CoA + H+ + 1,2-dianteisopentadecanoyl-sn-glycerol 3-phosphate (12-methyl-tetradecanoyl, anteiso-C15)  (cytoplasm)
   Genes: WP_003649682.1 or WP_003649686.1 or HMPREF0514_RS04105 or LpgJCM5343_RS03810 [WP_003649040.1]
   MetaNetX MNXR28675

86. anteisopentadecanoyl-phosphatidate cytidylyltransferase, EC 2.7.7.41
   CTP + H+ + 1,2-dianteisopentadecanoyl-sn-glycerol 3-phosphate (12-methyl-tetradecanoyl, anteiso-C15) => CDP-1,2-dianteisopentadecanoylglycerol (12-methyl-tetradecanoyl, anteiso-C15) + Diphosphate  (cytoplasm)
   Genes: HMPREF0514_RS04070 or LpgJCM5343_RS03845 [WP_003649034.1]
   MetaNetX MNXR80505

87. anteisopentadecanoyl-CDPdiacylglycerolsn-glycerol-3-phosphate 3-phosphatidyltransferase, EC 2.7.8.5
   CDP-1,2-dianteisopentadecanoylglycerol (12-methyl-tetradecanoyl, anteiso-C15) + Glycerol 3-phosphate => CMP + H+ + Phosphatidylglycerophosphate (12-methyl-tetradecanoyl, anteiso-C15)  (cytoplasm)
   Genes: pgsA [WP_003648425.1] or HMPREF0514_RS01030
   MetaNetX MNXR28720

88. isotetradecanoyl-glycerol-3-phosphate O-acyltransferase, EC 2.3.1.15
   Glycerol 3-phosphate + H+ + fa1coa,Iso-C14:0 CoA Isotetradecanoyl-CoA => 1-isotetradecanoyl-sn-glycerol 3-phosphate (12-methyl-tridecanoyl, iso-C14) + CoA  (cytoplasm)
   Genes: HMPREF0514_RS04240 and HMPREF0514_RS03095
   MetaNetX MNXR28664

89. isotetradecanoyl-1-acylglycerol-3-phosphate O-acyltransferase, EC 2.3.1.51
   1-isotetradecanoyl-sn-glycerol 3-phosphate (12-methyl-tridecanoyl, iso-C14) + fa1coa,Iso-C14:0 CoA Isotetradecanoyl-CoA => CoA + H+ + 1,2-diisotetradecanoyl-sn-glycerol 3-phosphate (12-methyl-tridecanoyl, iso-C14)  (cytoplasm)
   Genes: WP_003649686.1 or HMPREF0514_RS04105 or LpgJCM5343_RS03810 [WP_003649040.1] or WP_003649682.1
   MetaNetX MNXR28673

90. isotetradecanoyl-phosphatidate cytidylyltransferase, EC 2.7.7.41
   CTP + H+ + 1,2-diisotetradecanoyl-sn-glycerol 3-phosphate (12-methyl-tridecanoyl, iso-C14) => CDP-1,2-diisotetradecanoylglycerol (12-methyl-tridecanoyl, iso-C14) + Diphosphate  (cytoplasm)
   Genes: LpgJCM5343_RS03845 [WP_003649034.1] or HMPREF0514_RS04070
   MetaNetX MNXR80503

91. isotetradecanoyl-CDPdiacylglycerolsn-glycerol-3-phosphate 3-phosphatidyltransferase, EC 2.7.8.5
   CDP-1,2-diisotetradecanoylglycerol (12-methyl-tridecanoyl, iso-C14) + Glycerol 3-phosphate => CMP + H+ + Phosphatidylglycerophosphate (12-methyltridecanoyl, iso-C14)  (cytoplasm)
   Genes: HMPREF0514_RS01030 or pgsA [WP_003648425.1]
   MetaNetX MNXR28718

92. isopentadecanoyl-glycerol-3-phosphate O-acyltransferase, EC 2.3.1.15
   Glycerol 3-phosphate + H+ + fa3coa,Iso-C15:0 CoA Isopentadecanoyl-CoA => 1-isopentadecanoyl-sn-glycerol 3-phosphate (13-methyl-tetradecanoyl, iso-C15) + CoA  (cytoplasm)
   Genes: HMPREF0514_RS04240 and HMPREF0514_RS03095
   MetaNetX MNXR28665

93. isopentadecanoyl-1-acylglycerol-3-phosphate O-acyltransferase, EC 2.3.1.51
   1-isopentadecanoyl-sn-glycerol 3-phosphate (13-methyl-tetradecanoyl, iso-C15) + fa3coa,Iso-C15:0 CoA Isopentadecanoyl-CoA => CoA + H+ + 1,2-diisopentadecanoyl-sn-glycerol 3-phosphate (13-methyl-tetradecanoyl, iso-C15)  (cytoplasm)
   Genes: LpgJCM5343_RS03810 [WP_003649040.1] or HMPREF0514_RS04105 or WP_003649686.1 or WP_003649682.1
   MetaNetX MNXR28674

94. isopentadecanoyl-phosphatidate cytidylyltransferase, EC 2.7.7.41
   CTP + H+ + 1,2-diisopentadecanoyl-sn-glycerol 3-phosphate (13-methyl-tetradecanoyl, iso-C15) => CDP-1,2-diisopentadecanoylglycerol (13-methyl-tetradecanoyl, iso-C15) + Diphosphate  (cytoplasm)
   Genes: HMPREF0514_RS04070 or LpgJCM5343_RS03845 [WP_003649034.1]
   MetaNetX MNXR80504

95. isopentadecanoyl-CDPdiacylglycerolsn-glycerol-3-phosphate 3-phosphatidyltransferase, EC 2.7.8.5
   CDP-1,2-diisopentadecanoylglycerol (13-methyl-tetradecanoyl, iso-C15) + Glycerol 3-phosphate => CMP + H+ + Phosphatidylglycerophosphate (13-methyltetradecanoyl, iso-C15)  (cytoplasm)
   Genes: pgsA [WP_003648425.1] or HMPREF0514_RS01030
   MetaNetX MNXR28719

96. isohexadecanoyl-glycerol-3-phosphate O-acyltransferase, EC 2.3.1.15
   Glycerol 3-phosphate + H+ + fa6coa,Iso-C16:0 CoA Isohexadecanoyl-CoA => 1-isohexadecanoyl-sn-glycerol 3-phosphate (14-methyl-pentadecanoyl, iso-C16) + CoA  (cytoplasm)
   Genes: HMPREF0514_RS04240 and HMPREF0514_RS03095
   MetaNetX MNXR28667

97. isohexadecanoyl-1-acylglycerol-3-phosphate O-acyltransferase, EC 2.3.1.51
   1-isohexadecanoyl-sn-glycerol 3-phosphate (14-methyl-pentadecanoyl, iso-C16) + fa6coa,Iso-C16:0 CoA Isohexadecanoyl-CoA => CoA + H+ + 1,2-diisohexadecanoyl-sn-glycerol 3-phosphate (14-methyl-pentadecanoyl, iso-C16)  (cytoplasm)
   Genes: WP_003649686.1 or LpgJCM5343_RS03810 [WP_003649040.1] or HMPREF0514_RS04105 or WP_003649682.1
   MetaNetX MNXR28676

98. isohexadecanoyl-phosphatidate cytidylyltransferase, EC 2.7.7.41
   CTP + H+ + 1,2-diisohexadecanoyl-sn-glycerol 3-phosphate (14-methyl-pentadecanoyl, iso-C16) => CDP-1,2-diisohexadecanoylglycerol (14-methyl-pentadecanoyl, iso-C16) + Diphosphate  (cytoplasm)
   Genes: HMPREF0514_RS04070 or LpgJCM5343_RS03845 [WP_003649034.1]
   MetaNetX MNXR80506

99. isohexadecanoyl-CDPdiacylglycerolsn-glycerol-3-phosphate 3-phosphatidyltransferase, EC 2.7.8.5
   CDP-1,2-diisohexadecanoylglycerol (14-methyl-pentadecanoyl, iso-C16) + Glycerol 3-phosphate => CMP + H+ + Phosphatidylglycerophosphate (14-methylpentadecanoyl, iso-C16)  (cytoplasm)
   Genes: pgsA [WP_003648425.1] or HMPREF0514_RS01030
   MetaNetX MNXR28721

100. glycerol-3-phosphate cytidylyltransferase, EC 2.7.7.39
   CTP + Glycerol 3-phosphate + H+ => CDPglycerol + Diphosphate  (cytoplasm)
   Genes: tagD [WP_003646836.1] or HMPREF0514_RS00145
   MetaNetX MNXR99874

101. Glycerol-3-Phosphate Dehydrogenase (NAD), EC 1.1.1.94
   Glycerol 3-phosphate + NAD+ <=> Dihydroxyacetone phosphate + H+ + NADH  (cytoplasm)
   Genes: HMPREF0514_RS01095 or HMPREF0514_RS01095
   MetaNetX MNXR2438

102. Alkaline Phosphatase, EC 3.1.3.1
   Dihydroxyacetone phosphate + H2O => glycerone + phosphate  (cytoplasm)
   Genes: WP_003648551.1 or LpgJCM5343_RS05535 [WP_003648690.1] or WP_003648390.1
   MetaNetX MNXR662

103. glycerol-3-phosphate dehydrogenase (NADP), EC 1.1.1.94
   Glycerol 3-phosphate + NADP+ => Dihydroxyacetone phosphate + H+ + NADPH  (cytoplasm)
   Genes: HMPREF0514_RS01095 or HMPREF0514_RS01095
   Rhea 11099; KEGG R00844; MetaNetX MNXR99877

104. glycerol-3-phosphate dehydrogenase (ubiquinone-8), EC 1.1.99.5
   Glycerol 3-phosphate + Ubiquinone-8 => Dihydroxyacetone phosphate + Ubiquinol-8  (cytoplasm)
   Genes: WP_035429580.1
   MetaNetX MNXR69074

105. glycerol 3 phosphate dehydrogenase FAD, EC 1.1.5.3
   FAD + Glycerol 3-phosphate => Dihydroxyacetone phosphate + FADH2  (cytoplasm)
   Genes: WP_035429580.1
   MetaNetX MNXR82937

106. Glycerophosphodiester glycerophosphohydrolase
   Glycerophosphodiester + H2O <=> Glycerol 3-phosphate + H+ + alcohol  (cytoplasm)
   Genes: WP_003648585.1 or WP_035430251.1

107. anteisoheptadecanoyl-Diacylglycerol kinase, EC 2.7.1.107
   1,2-Dianteisoheptadecanoyl-sn-glycerol + ATP => ADP + H+ + 1,2-dianteisoheptadecanoyl-sn-glycerol 3-phosphate (14-methyl-hexadecanoyl, anteiso-C17)  (cytoplasm)
   Genes: LpgJCM5343_RS03970 [WP_003649012.1] or LpgJCM5343_RS07475 [WP_003648277.1]
   MetaNetX MNXR28711

108. anteisopentadecanoyl-Diacylglycerol kinase, EC 2.7.1.107
   1,2-Dianteisopentadecanoyl-sn-glycerol + ATP => ADP + H+ + 1,2-dianteisopentadecanoyl-sn-glycerol 3-phosphate (12-methyl-tetradecanoyl, anteiso-C15)  (cytoplasm)
   Genes: LpgJCM5343_RS07475 [WP_003648277.1] or LpgJCM5343_RS03970 [WP_003649012.1]
   MetaNetX MNXR28714

109. isoheptadecanoyl-Diacylglycerol kinase, EC 2.7.1.107
   1,2-Diisoheptadecanoyl-sn-glycerol + ATP => ADP + H+ + 1,2-diisoheptadecanoyl-sn-glycerol 3-phosphate (15-methyl-hexadecanoyl, iso-C17)  (cytoplasm)
   Genes: LpgJCM5343_RS03970 [WP_003649012.1] or LpgJCM5343_RS07475 [WP_003648277.1]
   MetaNetX MNXR28710

110. isohexadecanoyl-Diacylglycerol kinase, EC 2.7.1.107
   1,2-Diisohexadecanoyl-sn-glycerol + ATP => ADP + H+ + 1,2-diisohexadecanoyl-sn-glycerol 3-phosphate (14-methyl-pentadecanoyl, iso-C16)  (cytoplasm)
   Genes: LpgJCM5343_RS07475 [WP_003648277.1] or LpgJCM5343_RS03970 [WP_003649012.1]
   MetaNetX MNXR28715

111. isopentadecanoyl-Diacylglycerol kinase, EC 2.7.1.107
   1,2-Diisopentadecanoyl-sn-glycerol + ATP => ADP + H+ + 1,2-diisopentadecanoyl-sn-glycerol 3-phosphate (13-methyl-tetradecanoyl, iso-C15)  (cytoplasm)
   Genes: LpgJCM5343_RS03970 [WP_003649012.1] or LpgJCM5343_RS07475 [WP_003648277.1]
   MetaNetX MNXR28713

112. isotetradecanoyl-Diacylglycerol kinase, EC 2.7.1.107
   1,2-Diisotetradecanoyl-sn-glycerol + ATP => ADP + H+ + 1,2-diisotetradecanoyl-sn-glycerol 3-phosphate (12-methyl-tridecanoyl, iso-C14)  (cytoplasm)
   Genes: LpgJCM5343_RS03970 [WP_003649012.1] or LpgJCM5343_RS07475 [WP_003648277.1]
   MetaNetX MNXR28712

113. Lysolecithin 2,3-acylmutase
   2-Acyl-Sn-Glycero-3-Phosphocholine <=> lysophosphatidylcholine  (cytoplasm)
   Genes: HMPREF0514_RS01290 or WP_003648473.1

114. Lysophospholipase L1 (2-acylglycerophosphoethanolamine, n-C12:0), EC 3.1.1.5
   1-Acyl-sn-glycero-3-phosphoethanolamine (n-C12:0) + H2O => laurate + sn-Glycero-3-phosphoethanolamine + H+  (cytoplasm)
   Genes: WP_003648982.1
   MetaNetX MNXR94194

115. Glycerophosphodiester phosphodiesterase (Glycerophosphoethanolamine), EC 3.1.4.46
   sn-Glycero-3-phosphoethanolamine + H2O => Ethanolamine + Glycerol 3-phosphate + H+  (cytoplasm)
   Genes: HMPREF0514_RS07110 or HMPREF0514_RS08850 or WP_003649333.1 or HMPREF0514_RS01855 or HMPREF0514_RS05690 or WP_003648585.1 or WP_035430251.1
   MetaNetX MNXR2803

116. Lysophospholipase L1 (2-acylglycerophosphoethanolamine, n-C14:0), EC 3.1.1.5
   1-Acyl-sn-glycero-3-phosphoethanolamine (n-C14:0) + H2O => sn-Glycero-3-phosphoethanolamine + H+ + tetradecanoate (n-C14:0)  (cytoplasm)
   Genes: WP_003648982.1
   MetaNetX MNXR3277

117. Lysophospholipase L1 (2-acylglycerophosphoethanolamine, n-C14:1), EC 3.1.1.5
   1-Acyl-sn-glycero-3-phosphoethanolamine (n-C14:1) + H2O => sn-Glycero-3-phosphoethanolamine + H+ + tetradecenoate (n-C14:1)  (cytoplasm)
   Genes: WP_003648982.1
   MetaNetX MNXR94195

118. Lysophospholipase L1 (2-acylglycerophosphoethanolamine, n-C16:0), EC 3.1.1.5
   1-Acyl-sn-glycero-3-phosphoethanolamine (n-C16:0) + H2O => sn-Glycero-3-phosphoethanolamine + H+ + Hexadecanoate (n-C16:0)  (cytoplasm)
   Genes: WP_003648982.1
   MetaNetX MNXR3279

119. Lysophospholipase L1 (2-acylglycerophosphoethanolamine, n-C16:1), EC 3.1.1.5
   1-Acyl-sn-glycero-3-phosphoethanolamine (n-C16:1) + H2O => sn-Glycero-3-phosphoethanolamine + H+ + Hexadecenoate (n-C16:1)  (cytoplasm)
   Genes: WP_003648982.1
   MetaNetX MNXR94196

120. Lysophospholipase L1 (2-acylglycerophosphoethanolamine, n-C18:0), EC 3.1.1.5
   1-Acyl-sn-glycero-3-phosphoethanolamine (n-C18:0) + H2O => sn-Glycero-3-phosphoethanolamine + H+ + octadecanoate (n-C18:0)  (cytoplasm)
   Genes: WP_003648982.1
   MetaNetX MNXR80382

121. Lysophospholipase L1 (2-acylglycerophosphoethanolamine, n-C18:1), EC 3.1.1.5
   1-Acyl-sn-glycero-3-phosphoethanolamine (n-C18:1) + H2O => sn-Glycero-3-phosphoethanolamine + H+ + octadecenoate (n-C18:1)  (cytoplasm)
   Genes: WP_003648982.1
   MetaNetX MNXR80383

122. Lysophospholipase L1 (2-acylglycerophosphoglycerol, n-C12:0), EC 3.1.1.5
   1-Acyl-sn-glycero-3-phosphoglycerol (n-C12:0) + H2O => laurate + Glycerophosphoglycerol + H+  (cytoplasm)
   Genes: WP_003648982.1
   MetaNetX MNXR94197

123. Glycerophosphodiester phosphodiesterase (Glycerophosphoglycerol), EC 3.1.4.46
   Glycerophosphoglycerol + H2O => Glycerol 3-phosphate + Glycerol + H+  (cytoplasm)
   Genes: HMPREF0514_RS08850 or HMPREF0514_RS07110 or HMPREF0514_RS05690 or WP_003649333.1 or HMPREF0514_RS01855
   MetaNetX MNXR69183

124. Lysophospholipase L1 (2-acylglycerophosphoglycerol, n-C14:0), EC 3.1.1.5
   1-Acyl-sn-glycero-3-phosphoglycerol (n-C14:0) + H2O => Glycerophosphoglycerol + H+ + tetradecanoate (n-C14:0)  (cytoplasm)
   Genes: WP_003648982.1
   MetaNetX MNXR94198

125. Lysophospholipase L1 (2-acylglycerophosphoglycerol, n-C14:1), EC 3.1.1.5
   1-Acyl-sn-glycero-3-phosphoglycerol (n-C14:1) + H2O => Glycerophosphoglycerol + H+ + tetradecenoate (n-C14:1)  (cytoplasm)
   Genes: WP_003648982.1
   MetaNetX MNXR94199

126. Lysophospholipase L1 (2-acylglycerophosphoglycerol, n-C16:0), EC 3.1.1.5
   1-Acyl-sn-glycero-3-phosphoglycerol (n-C16:0) + H2O => Glycerophosphoglycerol + H+ + Hexadecanoate (n-C16:0)  (cytoplasm)
   Genes: WP_003648982.1
   MetaNetX MNXR94200

127. Lysophospholipase L1 (2-acylglycerophosphoglycerol, n-C16:1), EC 3.1.1.5
   1-Acyl-sn-glycero-3-phosphoglycerol (n-C16:1) + H2O => Glycerophosphoglycerol + H+ + Hexadecenoate (n-C16:1)  (cytoplasm)
   Genes: WP_003648982.1
   MetaNetX MNXR94201

128. Lysophospholipase L1 (2-acylglycerophosphoglycerol, n-C18:0), EC 3.1.1.5
   1-Acyl-sn-glycero-3-phosphoglycerol (n-C18:0) + H2O => Glycerophosphoglycerol + H+ + octadecanoate (n-C18:0)  (cytoplasm)
   Genes: WP_003648982.1
   MetaNetX MNXR94202

129. Lysophospholipase L1 (2-acylglycerophosphoglycerol, n-C18:1), EC 3.1.1.5
   1-Acyl-sn-glycero-3-phosphoglycerol (n-C18:1) + H2O => Glycerophosphoglycerol + H+ + octadecenoate (n-C18:1)  (cytoplasm)
   Genes: WP_003648982.1
   MetaNetX MNXR69346

130. Lysophospholipase L2 (2-acylglycerophosphotidate, n-C12:0), EC 3.1.1.5
   2-dodecanoyl-sn-glycerol 3-phosphate + H2O => laurate + Glycerol 3-phosphate + 2 H+  (cytoplasm)
   Genes: WP_003648982.1
   MetaNetX MNXR69347

131. Lysophospholipase L2 (2-acylglycerophosphotidate, n-C14:0), EC 3.1.1.5
   2-tetradecanoyl-sn-glycerol 3-phosphate + H2O => Glycerol 3-phosphate + 2 H+ + tetradecanoate (n-C14:0)  (cytoplasm)
   Genes: WP_003648982.1
   MetaNetX MNXR69348

132. Lysophospholipase L2 (2-acylglycerophosphotidate, n-C14:1), EC 3.1.1.5
   2-tetradec-7-enoyl-sn-glycerol 3-phosphate + H2O => Glycerol 3-phosphate + 2 H+ + tetradecenoate (n-C14:1)  (cytoplasm)
   Genes: WP_003648982.1
   MetaNetX MNXR69349

133. Lysophospholipase L2 (2-acylglycerophosphotidate, n-C16:0), EC 3.1.1.5
   2-hexadecanoyl-sn-glycerol 3-phosphate + H2O => Glycerol 3-phosphate + 2 H+ + Hexadecanoate (n-C16:0)  (cytoplasm)
   Genes: WP_003648982.1
   MetaNetX MNXR83224

134. Lysophospholipase L2 (2-acylglycerophosphotidate, n-C16:1), EC 3.1.1.5
   2-hexadec-9-enoyl-sn-glycerol 3-phosphate + H2O => Glycerol 3-phosphate + 2 H+ + Hexadecenoate (n-C16:1)  (cytoplasm)
   Genes: WP_003648982.1
   MetaNetX MNXR80385

135. Lysophospholipase L2 (2-acylglycerophosphotidate, n-C18:0), EC 3.1.1.5
   2-octadecanoyl-sn-glycerol 3-phosphate + H2O => Glycerol 3-phosphate + 2 H+ + octadecanoate (n-C18:0)  (cytoplasm)
   Genes: WP_003648982.1
   MetaNetX MNXR83225

136. Lysophospholipase L2 (2-acylglycerophosphotidate, n-C18:1), EC 3.1.1.5
   2-octadec-11-enoyl-sn-glycerol 3-phosphate + H2O => Glycerol 3-phosphate + 2 H+ + octadecenoate (n-C18:1)  (cytoplasm)
   Genes: WP_003648982.1
   MetaNetX MNXR69352

137. Lysophospholipase L2 (2-acylglycerophosphoethanolamine, n-C12:0), EC 3.1.1.5
   2-Acyl-sn-glycero-3-phosphoethanolamine (n-C12:0) + H2O => laurate + sn-Glycero-3-phosphoethanolamine + H+  (cytoplasm)
   Genes: WP_003648982.1
   MetaNetX MNXR94217

138. Lysophospholipase L2 (2-acylglycerophosphoethanolamine, n-C14:0), EC 3.1.1.5
   2-Acyl-sn-glycero-3-phosphoethanolamine (n-C14:0) + H2O => sn-Glycero-3-phosphoethanolamine + H+ + tetradecanoate (n-C14:0)  (cytoplasm)
   Genes: WP_003648982.1
   MetaNetX MNXR3312

139. Lysophospholipase L2 (2-acylglycerophosphoethanolamine, n-C14:1), EC 3.1.1.5
   2-Acyl-sn-glycero-3-phosphoethanolamine (n-C14:1) + H2O => sn-Glycero-3-phosphoethanolamine + H+ + tetradecenoate (n-C14:1)  (cytoplasm)
   Genes: WP_003648982.1
   MetaNetX MNXR94218

140. Lysophospholipase L2 (2-acylglycerophosphoethanolamine, n-C16:0), EC 3.1.1.5
   2-Acyl-sn-glycero-3-phosphoethanolamine (n-C16:0) + H2O => sn-Glycero-3-phosphoethanolamine + H+ + Hexadecanoate (n-C16:0)  (cytoplasm)
   Genes: WP_003648982.1
   MetaNetX MNXR69370

141. Lysophospholipase L2 (2-acylglycerophosphoethanolamine, n-C16:1), EC 3.1.1.5
   2-Acyl-sn-glycero-3-phosphoethanolamine (n-C16:1) + H2O => sn-Glycero-3-phosphoethanolamine + H+ + Hexadecenoate (n-C16:1)  (cytoplasm)
   Genes: WP_003648982.1
   MetaNetX MNXR94219

142. Lysophospholipase L2 (2-acylglycerophosphoethanolamine, n-C18:0), EC 3.1.1.5
   2-Acyl-sn-glycero-3-phosphoethanolamine (n-C18:0) + H2O => sn-Glycero-3-phosphoethanolamine + H+ + octadecanoate (n-C18:0)  (cytoplasm)
   Genes: WP_003648982.1
   MetaNetX MNXR69371

143. Lysophospholipase L2 (2-acylglycerophosphoethanolamine, n-C18:1), EC 3.1.1.5
   2-Acyl-sn-glycero-3-phosphoethanolamine (n-C18:1) + H2O => sn-Glycero-3-phosphoethanolamine + H+ + octadecenoate (n-C18:1)  (cytoplasm)
   Genes: WP_003648982.1
   MetaNetX MNXR94220

144. Lysophospholipase L2 (2-acylglycerophosphoglycerol, n-C12:0), EC 3.1.1.5
   2-Acyl-sn-glycero-3-phosphoglycerol (n-C12:0) + H2O => laurate + Glycerophosphoglycerol + H+  (cytoplasm)
   Genes: WP_003648982.1
   MetaNetX MNXR94221

145. Lysophospholipase L2 (2-acylglycerophosphoglycerol, n-C14:0), EC 3.1.1.5
   2-Acyl-sn-glycero-3-phosphoglycerol (n-C14:0) + H2O => Glycerophosphoglycerol + H+ + tetradecanoate (n-C14:0)  (cytoplasm)
   Genes: WP_003648982.1
   MetaNetX MNXR94222

146. Lysophospholipase L2 (2-acylglycerophosphoglycerol, n-C14:1), EC 3.1.1.5
   2-Acyl-sn-glycero-3-phosphoglycerol (n-C14:1) + H2O => Glycerophosphoglycerol + H+ + tetradecenoate (n-C14:1)  (cytoplasm)
   Genes: WP_003648982.1
   MetaNetX MNXR94223

147. Lysophospholipase L2 (2-acylglycerophosphoglycerol, n-C16:0), EC 3.1.1.5
   2-Acyl-sn-glycero-3-phosphoglycerol (n-C16:0) + H2O => Glycerophosphoglycerol + H+ + Hexadecanoate (n-C16:0)  (cytoplasm)
   Genes: WP_003648982.1
   MetaNetX MNXR94224

148. Lysophospholipase L2 (2-acylglycerophosphoglycerol, n-C16:1), EC 3.1.1.5
   2-Acyl-sn-glycero-3-phosphoglycerol (n-C16:1) + H2O => Glycerophosphoglycerol + H+ + Hexadecenoate (n-C16:1)  (cytoplasm)
   Genes: WP_003648982.1
   MetaNetX MNXR94225

149. Lysophospholipase L2 (2-acylglycerophosphoglycerol, n-C18:0), EC 3.1.1.5
   2-Acyl-sn-glycero-3-phosphoglycerol (n-C18:0) + H2O => Glycerophosphoglycerol + H+ + octadecanoate (n-C18:0)  (cytoplasm)
   Genes: WP_003648982.1
   MetaNetX MNXR94226

150. Lysophospholipase L2 (2-acylglycerophosphoglycerol, n-C18:1), EC 3.1.1.5
   2-Acyl-sn-glycero-3-phosphoglycerol (n-C18:1) + H2O => Glycerophosphoglycerol + H+ + octadecenoate (n-C18:1)  (cytoplasm)
   Genes: WP_003648982.1
   MetaNetX MNXR94227

151. Phosphatidylserine decarboxylase (n-C12:0), EC 4.1.1.65
   H+ + phosphatidylserine (didodecanoyl, n-C12:0) => CO2 + phosphatidylethanolamine (didodecanoyl, n-C12:0)  (cytoplasm)
   Genes: WP_003649244.1
   MetaNetX MNXR84034

152. Phosphatidylserine decarboxylase (n-C14:0), EC 4.1.1.65
   H+ + phosphatidylserine (ditetradecanoyl, n-C14:0) => CO2 + phosphatidylethanolamine (ditetradecanoyl, n-C14:0)  (cytoplasm)
   Genes: WP_003649244.1
   MetaNetX MNXR69802

153. Phosphatidylserine decarboxylase (n-C14:1), EC 4.1.1.65
   H+ + phosphatidylserine (ditetradec-7-enoyl, n-C14:1) => CO2 + phosphatidylethanolamine (ditetradec-7-enoyl, n-C14:1)  (cytoplasm)
   Genes: WP_003649244.1
   MetaNetX MNXR94266

154. Phosphatidylserine decarboxylase (n-C16:0), EC 4.1.1.65
   H+ + phosphatidylserine (dihexadecanoyl, n-C16:0) => CO2 + phosphatidylethanolamine (dihexadecanoyl, n-C16:0)  (cytoplasm)
   Genes: WP_003649244.1
   MetaNetX MNXR69804

155. Phosphatidylserine decarboxylase (n-C16:1), EC 4.1.1.65
   H+ + phosphatidylserine (dihexadec-9-enoyl, n-C16:1) => CO2 + phosphatidylethanolamine (dihexadec-9enoyl, n-C16:1)  (cytoplasm)
   Genes: WP_003649244.1
   MetaNetX MNXR84036

156. Phosphatidylserine decarboxylase (n-C18:1), EC 4.1.1.65
   H+ + phosphatidylserine (dioctadec-11-enoyl, n-C18:1) => CO2 + phosphatidylethanolamine (dioctadec-11-enoyl, n-C18:1)  (cytoplasm)
   Genes: WP_003649244.1
   MetaNetX MNXR69807

157. anteisopentadecanoyl-phosphatidylserine decarboxylase, EC 4.1.1.65
   H+ + Phosphatidylserine (12-methyl-tetradecanoyl, anteiso-C15) => CO2 + Phosphatidylethanolamine (12-methyl-tetradecanoyl, anteiso-C15)  (cytoplasm)
   Genes: WP_003649244.1
   MetaNetX MNXR28693

158. isotetradecanoyl-phosphatidylserine decarboxylase, EC 4.1.1.65
   H+ + Phosphatidylserine (12-methyl-tridecanoyl, iso-C14) => CO2 + Phosphatidylethanolamine (12-methyl-tridecanoyl, iso-C14)  (cytoplasm)
   Genes: WP_003649244.1
   MetaNetX MNXR28691

159. isopentadecanoyl-phosphatidylserine decarboxylase, EC 4.1.1.65
   H+ + Phosphatidylserine (13-methyl-tetradecanoyl, iso-C15) => CO2 + Phosphatidylethanolamine (13-methyl-tetradecanoyl, iso-C15)  (cytoplasm)
   Genes: WP_003649244.1
   MetaNetX MNXR28692

160. isohexadecanoyl-phosphatidylserine decarboxylase, EC 4.1.1.65
   H+ + Phosphatidylserine (14-methyl-pentadecanoyl, iso-C16) => CO2 + Phosphatidylethanolamine (14-methyl-pentadecanoyl, iso-C16)  (cytoplasm)
   Genes: WP_003649244.1
   MetaNetX MNXR28694

161. Serine-phosphoethanolamine ethanolaminephosphohydrolase
   H2O + Serine phosphoethanolamine <=> O-phosphonatoethanaminium(1-) + H+ + L-serine  (cytoplasm)
   Genes: WP_003648859.1

162. Phosphoethanolamine Cytidyltransferase, EC 2.7.7.14
   CTP + O-phosphonatoethanaminium(1-) + H+ => CDP-ethanolamine(1-) + Diphosphate  (cytoplasm)
   Genes: HMPREF0514_RS00710
   Rhea 24595; KEGG R02038; MetaNetX MNXR102498

163. Alkyl Acylglycerol Phosphoethanolamine Transferase
   1-alkyl 2-acylglycerol + CDP-ethanolamine(1-) + H+ => 1-alkyl 2-acylglycerol 3-phosphoethanolamine + CMP + H2O  (cytoplasm)
   Genes: mraY [WP_003648599.1] or HMPREF0514_RS01925